AGORA2 Bacteroides uniformis ERR2230139: Terpenoid backbone biosynthesis
Organism: Bacteroides uniformis ERR2230139
13 reactions and 8 genes.

reaction | equation | compartment | EC | gene rule | PMID
1-deoxy-D-xylulose 5-phosphate synthase | Glyceraldehyde 3-phosphate + H+ + Pyruvate → CO2 + 1-deoxy-D-xylulose 5-phosphate | cytosol | 4.1.3.37 | ERR2230139.contigs.RAST.CDS.605 or ERR2230139.contigs.RAST.CDS.1575 | -
1-deoxy-D-xylulose reductoisomerase, reversible | 1-deoxy-D-xylulose 5-phosphate + H+ + NADPH ⇌ 2-C-methyl-D-erythritol 4-phosphate + NADP+ | cytosol | 1.1.1.267 | ERR2230139.contigs.RAST.CDS.3316 | -
2-C-methyl-D-erythritol 4-phosphate cytidylyltransferase | 2-C-methyl-D-erythritol 4-phosphate + CTP + H+ → 4-(cytidine 5-diphospho)-2-C-methyl-D-erythritol + Diphosphate | cytosol | 2.7.7.60 | ERR2230139.contigs.RAST.CDS.1978 | -
4-(cytidine 5-diphospho)-2-C-methyl-D-erythritol kinase | 4-(cytidine 5-diphospho)-2-C-methyl-D-erythritol + ATP → 2-phospho-4-(cytidine 5-diphospho)-2-C-methyl-D-erythritol + ADP + H+ | cytosol | 2.7.1.148 | ERR2230139.contigs.RAST.CDS.1829 | -
2-C-methyl-D-erythritol 2,4-cyclodiphosphate synthase | 2-phospho-4-(cytidine 5-diphospho)-2-C-methyl-D-erythritol → 2-C-methyl-D-erythritol 2,4-cyclodiphosphate + CMP | cytosol | 4.6.1.12 | ERR2230139.contigs.RAST.CDS.1928 | -
2C-methyl-D-erythritol 2,4 cyclodiphosphate dehydratase | 2-C-methyl-D-erythritol 2,4-cyclodiphosphate + NADH → 1-hydroxy-2-methyl-2-(E)-butenyl 4-diphosphate + H2O + NAD+ | cytosol | 1.17.7.1 | ERR2230139.contigs.RAST.CDS.3909 | -
1-hydroxy-2-methyl-2-(E)-butenyl 4-diphosphate reductase (dmpp) | 1-hydroxy-2-methyl-2-(E)-butenyl 4-diphosphate + H+ + NADH → Dimethylallyl diphosphate + H2O + NAD+ | cytosol | 1.17.1.2 | ERR2230139.contigs.RAST.CDS.3455 | -
4-hydroxy-3-methylbut-2-enyl diphosphate reductase (NADP), reversible | 1-hydroxy-2-methyl-2-(E)-butenyl 4-diphosphate + H+ + NADPH ⇌ Dimethylallyl diphosphate + H2O + NADP+ | cytosol | 1.17.1.2 | ERR2230139.contigs.RAST.CDS.3455 | -
1-hydroxy-2-methyl-2-(E)-butenyl 4-diphosphate reductase (ipdp) | 1-hydroxy-2-methyl-2-(E)-butenyl 4-diphosphate + H+ + NADH → H2O + Isopentenyl diphosphate + NAD+ | cytosol | 1.17.1.2 | ERR2230139.contigs.RAST.CDS.3455 | -
all-trans-Heptaprenyltransferase | all-trans-Heptaprenyl diphosphate + Isopentenyl diphosphate → all-trans-Octaprenyl diphosphate + Diphosphate | cytosol | 2.5.1.90 | - | -
trans-hexaprenyltranstransferase | all-trans-Hexaprenyl diphosphate + Isopentenyl diphosphate → all-trans-Heptaprenyl diphosphate + Diphosphate | cytosol | 2.5.1.30 | - | -
Hexaprenyl-pyrophosphate-synthase | Farnesyl diphosphate + 3 Isopentenyl diphosphate → all-trans-Hexaprenyl diphosphate + 3 Diphosphate | cytosol | 2.5.1.83 | - | -
isopentenyl-diphosphateNAD(P)+ oxidoreductase | 1-hydroxy-2-methyl-2-(E)-butenyl 4-diphosphate + H+ + NADPH → H2O + Isopentenyl diphosphate + NADP+ | cytosol | 1.17.1.2 | ERR2230139.contigs.RAST.CDS.3455 | -

Genes: ERR2230139.contigs.RAST.CDS.1829, ERR2230139.contigs.RAST.CDS.3455, ERR2230139.contigs.RAST.CDS.3316, ERR2230139.contigs.RAST.CDS.605, ERR2230139.contigs.RAST.CDS.1575, ERR2230139.contigs.RAST.CDS.3909, ERR2230139.contigs.RAST.CDS.1928, ERR2230139.contigs.RAST.CDS.1978